Clusters of the STRING functional association network
Organism: Blastomyces silverae
Each line gives the genes, then the name.

EMPG_10597 (Uncharacterized protein); EMPG_10048 (Uncharacterized protein); EMPG_09292 (Uncharacterized protein); EMPG_17872 (Uncharacterized protein); EMPG_09973 (Zds_C domain-containing protein); EMPG_16329 (Uncharacterized protein); EMPG_15950 (WSC domain-containing protein); EMPG_14693 (WSC domain-containing protein); EMPG_14477 (Uncharacterized protein); EMPG_09841 (Uncharacterized protein); EMPG_09708 (NTF2 domain-containing protein); EMPG_12767 (Uncharacterized protein); EMPG_13245 (Uncharacterized protein); EMPG_12436 (Uncharacterized protein); EMPG_11716 (Uncharacterized protein); EMPG_11275 (Uncharacterized protein) -> Mixed, incl. WSC domain, and Translesion synthesis by POLI
EMPG_09973 (Zds_C domain-containing protein); EMPG_16329 (Uncharacterized protein); EMPG_15950 (WSC domain-containing protein); EMPG_14693 (WSC domain-containing protein); EMPG_14477 (Uncharacterized protein); EMPG_09841 (Uncharacterized protein); EMPG_09708 (NTF2 domain-containing protein); EMPG_12767 (Uncharacterized protein); EMPG_13245 (Uncharacterized protein); EMPG_11275 (Uncharacterized protein) -> Mixed, incl. WSC domain, and dUTP catabolic process
EMPG_16329 (Uncharacterized protein); EMPG_14477 (Uncharacterized protein); EMPG_09841 (Uncharacterized protein); EMPG_12767 (Uncharacterized protein); EMPG_11275 (Uncharacterized protein) -> Mixed, incl. dUTP catabolic process, and Kinetochore adaptor activity
EMPG_17335 (Uncharacterized protein); EMPG_09306 (Uncharacterized protein); EMPG_10639 (Oxidoreductase); EMPG_16306 (Enoyl-[acyl-carrier protein] reductase I); EMPG_11873 (Uncharacterized protein) -> Nitronate monooxygenase, and i-AAA complex
EMPG_17306 (Ribonuclease P/MRP protein subunit POP5); EMPG_10028 (Uncharacterized protein); EMPG_16352 (Uncharacterized protein); EMPG_16480 (Ribonuclease P/MRP protein subunit RPP1); EMPG_15671 (Uncharacterized protein); EMPG_15517 (Uncharacterized protein); EMPG_13338 (Uncharacterized protein); EMPG_12652 (Uncharacterized protein); EMPG_12425 (Ribonuclease P protein subunit); EMPG_11572 (Uncharacterized protein) -> Ribonuclease MRP complex
EMPG_17306 (Ribonuclease P/MRP protein subunit POP5); EMPG_10028 (Uncharacterized protein); EMPG_13338 (Uncharacterized protein); EMPG_12425 (Ribonuclease P protein subunit); EMPG_11572 (Uncharacterized protein) -> Nucleolar ribonuclease P complex
EMPG_11080 (DNA-directed RNA polymerase); EMPG_11038 (Altered inheritance of mitochondria protein 24, mitochondrial); EMPG_10946 (Uncharacterized protein); EMPG_11134 (Uncharacterized protein); EMPG_10855 (Histone acetyltransferase); EMPG_10567 (Uncharacterized protein); EMPG_10096 (Uncharacterized protein); EMPG_10141 (Uncharacterized protein); EMPG_17869 (Uncharacterized protein); EMPG_10281 (Uncharacterized protein); EMPG_17752 (Ubiquitin thiolesterase); EMPG_17256 (CoA_binding domain-containing protein); EMPG_17062 (Transcriptional adapter 2); EMPG_17351 (SAGA-associated factor 11); EMPG_09361 (Uncharacterized protein); EMPG_16895 (BZIP domain-containing protein); EMPG_16098 (Uncharacterized protein); EMPG_16471 (Uncharacterized protein); EMPG_16365 (CFEM domain-containing protein); EMPG_15846 (Histone acetyltransferase); EMPG_15643 (Uncharacterized protein); EMPG_15208 (Transcription initiation protein SPT3); EMPG_15490 (Uncharacterized protein); EMPG_15082 (Transformation/transcription domain-associated protein); EMPG_17198 (Zn(2)-C6 fungal-type domain-containing protein); EMPG_14682 (Transcriptional activator SPT8); EMPG_14571 (Transcriptional adapter 3); EMPG_14513 (Uncharacterized protein); EMPG_14347 (Uncharacterized protein); EMPG_13699 (Ubiquitin thiolesterase); EMPG_13466 (Uncharacterized protein); EMPG_13242 (Murein transglycosylase); EMPG_13519 (Uncharacterized protein); EMPG_13153 (Transcriptional coactivator HFI1/ADA1); EMPG_13430 (Transcriptional activator SPT7); EMPG_13072 (SAGA-associated factor 29); EMPG_13154 (Uncharacterized protein); EMPG_09608 (Uncharacterized protein); EMPG_12838 (SAGA-associated factor 73); EMPG_12580 (Uncharacterized protein); EMPG_12257 (C3H1-type domain-containing protein); EMPG_11963 (Uncharacterized protein); EMPG_11786 (Ubiquitin carboxyl-terminal hydrolase 22/27/51); EMPG_11967 (Uncharacterized protein); EMPG_12258 (Uncharacterized protein); EMPG_11259 (Uncharacterized protein) -> Mixed, incl. SAGA complex, and Collagen chain trimerization
EMPG_11080 (DNA-directed RNA polymerase); EMPG_11038 (Altered inheritance of mitochondria protein 24, mitochondrial); EMPG_10946 (Uncharacterized protein); EMPG_10855 (Histone acetyltransferase); EMPG_10567 (Uncharacterized protein); EMPG_10096 (Uncharacterized protein); EMPG_10141 (Uncharacterized protein); EMPG_10281 (Uncharacterized protein); EMPG_17752 (Ubiquitin thiolesterase); EMPG_17256 (CoA_binding domain-containing protein); EMPG_17062 (Transcriptional adapter 2); EMPG_17351 (SAGA-associated factor 11); EMPG_09361 (Uncharacterized protein); EMPG_16895 (BZIP domain-containing protein); EMPG_16471 (Uncharacterized protein); EMPG_16365 (CFEM domain-containing protein); EMPG_15846 (Histone acetyltransferase); EMPG_15643 (Uncharacterized protein); EMPG_15208 (Transcription initiation protein SPT3); EMPG_15082 (Transformation/transcription domain-associated protein); EMPG_14682 (Transcriptional activator SPT8); EMPG_14571 (Transcriptional adapter 3); EMPG_14513 (Uncharacterized protein); EMPG_14347 (Uncharacterized protein); EMPG_13699 (Ubiquitin thiolesterase); EMPG_13466 (Uncharacterized protein); EMPG_13242 (Murein transglycosylase); EMPG_13519 (Uncharacterized protein); EMPG_13153 (Transcriptional coactivator HFI1/ADA1); EMPG_13430 (Transcriptional activator SPT7); EMPG_13072 (SAGA-associated factor 29); EMPG_13154 (Uncharacterized protein); EMPG_09608 (Uncharacterized protein); EMPG_12838 (SAGA-associated factor 73); EMPG_12580 (Uncharacterized protein); EMPG_11786 (Ubiquitin carboxyl-terminal hydrolase 22/27/51); EMPG_11967 (Uncharacterized protein); EMPG_11259 (Uncharacterized protein) -> Mixed, incl. SAGA complex, and Collagen chain trimerization
EMPG_10855 (Histone acetyltransferase); EMPG_10096 (Uncharacterized protein); EMPG_10141 (Uncharacterized protein); EMPG_10281 (Uncharacterized protein); EMPG_17752 (Ubiquitin thiolesterase); EMPG_17256 (CoA_binding domain-containing protein); EMPG_17062 (Transcriptional adapter 2); EMPG_17351 (SAGA-associated factor 11); EMPG_09361 (Uncharacterized protein); EMPG_16895 (BZIP domain-containing protein); EMPG_16471 (Uncharacterized protein); EMPG_16365 (CFEM domain-containing protein); EMPG_15846 (Histone acetyltransferase); EMPG_15208 (Transcription initiation protein SPT3); EMPG_15082 (Transformation/transcription domain-associated protein); EMPG_14682 (Transcriptional activator SPT8); EMPG_14571 (Transcriptional adapter 3); EMPG_14513 (Uncharacterized protein); EMPG_14347 (Uncharacterized protein); EMPG_13699 (Ubiquitin thiolesterase); EMPG_13242 (Murein transglycosylase); EMPG_13519 (Uncharacterized protein); EMPG_13153 (Transcriptional coactivator HFI1/ADA1); EMPG_13430 (Transcriptional activator SPT7); EMPG_13072 (SAGA-associated factor 29); EMPG_13154 (Uncharacterized protein); EMPG_09608 (Uncharacterized protein); EMPG_12838 (SAGA-associated factor 73); EMPG_12580 (Uncharacterized protein); EMPG_11786 (Ubiquitin carboxyl-terminal hydrolase 22/27/51); EMPG_11967 (Uncharacterized protein); EMPG_11259 (Uncharacterized protein) -> Mixed, incl. SAGA complex, and Collagen chain trimerization
EMPG_10855 (Histone acetyltransferase); EMPG_10141 (Uncharacterized protein); EMPG_17752 (Ubiquitin thiolesterase); EMPG_17256 (CoA_binding domain-containing protein); EMPG_17062 (Transcriptional adapter 2); EMPG_17351 (SAGA-associated factor 11); EMPG_16471 (Uncharacterized protein); EMPG_16365 (CFEM domain-containing protein); EMPG_15846 (Histone acetyltransferase); EMPG_15208 (Transcription initiation protein SPT3); EMPG_15082 (Transformation/transcription domain-associated protein); EMPG_14682 (Transcriptional activator SPT8); EMPG_14571 (Transcriptional adapter 3); EMPG_14513 (Uncharacterized protein); EMPG_13699 (Ubiquitin thiolesterase); EMPG_13242 (Murein transglycosylase); EMPG_13519 (Uncharacterized protein); EMPG_13153 (Transcriptional coactivator HFI1/ADA1); EMPG_13430 (Transcriptional activator SPT7); EMPG_13072 (SAGA-associated factor 29); EMPG_13154 (Uncharacterized protein); EMPG_12838 (SAGA-associated factor 73); EMPG_12580 (Uncharacterized protein); EMPG_11786 (Ubiquitin carboxyl-terminal hydrolase 22/27/51); EMPG_11967 (Uncharacterized protein); EMPG_11259 (Uncharacterized protein) -> SAGA complex, and Collagen chain trimerization
EMPG_10855 (Histone acetyltransferase); EMPG_10141 (Uncharacterized protein); EMPG_17752 (Ubiquitin thiolesterase); EMPG_17256 (CoA_binding domain-containing protein); EMPG_17062 (Transcriptional adapter 2); EMPG_17351 (SAGA-associated factor 11); EMPG_15846 (Histone acetyltransferase); EMPG_15208 (Transcription initiation protein SPT3); EMPG_15082 (Transformation/transcription domain-associated protein); EMPG_14682 (Transcriptional activator SPT8); EMPG_14571 (Transcriptional adapter 3); EMPG_13699 (Ubiquitin thiolesterase); EMPG_13519 (Uncharacterized protein); EMPG_13153 (Transcriptional coactivator HFI1/ADA1); EMPG_13430 (Transcriptional activator SPT7); EMPG_13072 (SAGA-associated factor 29); EMPG_13154 (Uncharacterized protein); EMPG_12838 (SAGA-associated factor 73); EMPG_12580 (Uncharacterized protein); EMPG_11786 (Ubiquitin carboxyl-terminal hydrolase 22/27/51); EMPG_11967 (Uncharacterized protein) -> SAGA complex, and Regulation of protein autoubiquitination
EMPG_10855 (Histone acetyltransferase); EMPG_10141 (Uncharacterized protein); EMPG_17062 (Transcriptional adapter 2); EMPG_17351 (SAGA-associated factor 11); EMPG_15846 (Histone acetyltransferase); EMPG_15208 (Transcription initiation protein SPT3); EMPG_15082 (Transformation/transcription domain-associated protein); EMPG_14682 (Transcriptional activator SPT8); EMPG_14571 (Transcriptional adapter 3); EMPG_13699 (Ubiquitin thiolesterase); EMPG_13153 (Transcriptional coactivator HFI1/ADA1); EMPG_13430 (Transcriptional activator SPT7); EMPG_13072 (SAGA-associated factor 29); EMPG_13154 (Uncharacterized protein); EMPG_12838 (SAGA-associated factor 73); EMPG_11786 (Ubiquitin carboxyl-terminal hydrolase 22/27/51) -> SAGA complex
EMPG_17062 (Transcriptional adapter 2); EMPG_15846 (Histone acetyltransferase); EMPG_15208 (Transcription initiation protein SPT3); EMPG_15082 (Transformation/transcription domain-associated protein); EMPG_14571 (Transcriptional adapter 3); EMPG_13153 (Transcriptional coactivator HFI1/ADA1); EMPG_13430 (Transcriptional activator SPT7); EMPG_13072 (SAGA-associated factor 29); EMPG_12838 (SAGA-associated factor 73); EMPG_11786 (Ubiquitin carboxyl-terminal hydrolase 22/27/51) -> SAGA complex
EMPG_17062 (Transcriptional adapter 2); EMPG_15208 (Transcription initiation protein SPT3); EMPG_15082 (Transformation/transcription domain-associated protein); EMPG_14571 (Transcriptional adapter 3); EMPG_13072 (SAGA-associated factor 29) -> SAGA complex
EMPG_10737 (Uncharacterized protein); EMPG_16398 (Ubiquitin thiolesterase); EMPG_09976 (Catabolite repression protein creC); EMPG_14943 (Zn(2)-C6 fungal-type domain-containing protein); EMPG_14486 (Uncharacterized protein); EMPG_14242 (Uncharacterized protein); EMPG_14178 (Uncharacterized protein); EMPG_11965 (DNA-binding protein creA); EMPG_13663 (Ubiquitin carboxyl-terminal hydrolase); EMPG_11605 (OTU domain-containing protein); EMPG_11856 (Ubiquitin carboxyl-terminal hydrolase); EMPG_12080 (USP domain-containing protein) -> Protein deubiquitination, and Carbon catabolite repression
EMPG_10737 (Uncharacterized protein); EMPG_16398 (Ubiquitin thiolesterase); EMPG_09976 (Catabolite repression protein creC); EMPG_14943 (Zn(2)-C6 fungal-type domain-containing protein); EMPG_14178 (Uncharacterized protein); EMPG_11965 (DNA-binding protein creA) -> Carbon catabolite repression, and Protein K48-linked deubiquitination
EMPG_14486 (Uncharacterized protein); EMPG_13663 (Ubiquitin carboxyl-terminal hydrolase); EMPG_11605 (OTU domain-containing protein); EMPG_11856 (Ubiquitin carboxyl-terminal hydrolase); EMPG_12080 (USP domain-containing protein) -> Cysteine-type deubiquitinase activity
EMPG_10253 (Uncharacterized protein); EMPG_10337 (Uncharacterized protein); EMPG_09260 (Uncharacterized protein); EMPG_17779 (Uncharacterized protein); EMPG_09257 (Uncharacterized protein); EMPG_17725 (Uncharacterized protein); EMPG_10546 (MSP domain-containing protein); EMPG_16660 (Uncharacterized protein); EMPG_16865 (Uncharacterized protein); EMPG_14296 (Uncharacterized protein); EMPG_14287 (Transcriptional regulatory protein AMDR); EMPG_13321 (Uncharacterized protein); EMPG_09723 (Uncharacterized protein); EMPG_12970 (Uncharacterized protein); EMPG_09580 (AP_endonuc_2 domain-containing protein); EMPG_11831 (Uncharacterized protein); EMPG_13267 (Uncharacterized protein); EMPG_12943 (Uncharacterized protein); EMPG_12911 (Uncharacterized protein) -> Mixed, incl. Oxysterol-binding protein, and Haemolysin-III related
EMPG_10253 (Uncharacterized protein); EMPG_09260 (Uncharacterized protein); EMPG_17779 (Uncharacterized protein); EMPG_09257 (Uncharacterized protein); EMPG_17725 (Uncharacterized protein); EMPG_10546 (MSP domain-containing protein); EMPG_14296 (Uncharacterized protein); EMPG_14287 (Transcriptional regulatory protein AMDR); EMPG_13321 (Uncharacterized protein); EMPG_09723 (Uncharacterized protein); EMPG_09580 (AP_endonuc_2 domain-containing protein); EMPG_11831 (Uncharacterized protein); EMPG_13267 (Uncharacterized protein); EMPG_12943 (Uncharacterized protein) -> Mixed, incl. Oxysterol-binding protein, and Haemolysin-III related
EMPG_09260 (Uncharacterized protein); EMPG_17779 (Uncharacterized protein); EMPG_17725 (Uncharacterized protein); EMPG_10546 (MSP domain-containing protein); EMPG_14287 (Transcriptional regulatory protein AMDR); EMPG_12943 (Uncharacterized protein) -> Oxysterol-binding protein, and Endoplasmic reticulum localization
EMPG_14296 (Uncharacterized protein); EMPG_13321 (Uncharacterized protein); EMPG_09723 (Uncharacterized protein); EMPG_11831 (Uncharacterized protein); EMPG_13267 (Uncharacterized protein) -> Haemolysin-III related, and Oxysterol binding
EMPG_10927 (Uncharacterized protein); EMPG_10900 (Dual-specificity tyrosine-(Y)-phosphorylation regulated kinase); EMPG_09339 (Uncharacterized protein); EMPG_10864 (Uncharacterized protein); EMPG_10960 (Protein kinase domain-containing protein); EMPG_09321 (Protein kinase domain-containing protein); EMPG_10249 (Uncharacterized protein); EMPG_17544 (SH3 domain-containing protein); EMPG_17379 (Uridine kinase); EMPG_16495 (Uncharacterized protein); EMPG_16260 (Peptidyl-prolyl cis-trans isomerase); EMPG_16450 (N-acetyltransferase domain-containing protein); EMPG_16455 (F-box domain-containing protein); EMPG_16416 (Nicotinate phosphoribosyltransferase); EMPG_15901 (HMG box domain-containing protein); EMPG_14997 (AIP3 domain-containing protein); EMPG_16791 (Uncharacterized protein); EMPG_14932 (1-phosphatidylinositol-4-phosphate 5-kinase); EMPG_15036 (Dual-specificity tyrosine-(Y)-phosphorylation regulated kinase); EMPG_14123 (Uncharacterized protein); EMPG_14007 (Protein kinase gsk3); EMPG_16091 (CTP_transf_like domain-containing protein); EMPG_13964 (C2H2-type domain-containing protein); EMPG_09801 (Peptidyl-prolyl cis-trans isomerase); EMPG_13503 (Uncharacterized protein); EMPG_13347 (Uracil phosphoribosyltransferase); EMPG_13042 (Uncharacterized protein); EMPG_12311 (HMG box domain-containing protein); EMPG_12309 (Uncharacterized protein); EMPG_13645 (Uncharacterized protein); EMPG_11646 (Uncharacterized protein); EMPG_12925 (Nicotinate-nucleotide pyrophosphorylase [carboxylating]); EMPG_12427 (Uncharacterized protein); EMPG_12308 (Uncharacterized protein); EMPG_11233 (Uncharacterized protein) -> Mixed, incl. Peptidyl-threonine phosphorylation, and NAD biosynthetic process
EMPG_10927 (Uncharacterized protein); EMPG_17379 (Uridine kinase); EMPG_16450 (N-acetyltransferase domain-containing protein); EMPG_16455 (F-box domain-containing protein); EMPG_16416 (Nicotinate phosphoribosyltransferase); EMPG_15901 (HMG box domain-containing protein); EMPG_16791 (Uncharacterized protein); EMPG_14123 (Uncharacterized protein); EMPG_14007 (Protein kinase gsk3); EMPG_16091 (CTP_transf_like domain-containing protein); EMPG_13964 (C2H2-type domain-containing protein); EMPG_13347 (Uracil phosphoribosyltransferase); EMPG_12311 (HMG box domain-containing protein); EMPG_12309 (Uncharacterized protein); EMPG_13645 (Uncharacterized protein); EMPG_12925 (Nicotinate-nucleotide pyrophosphorylase [carboxylating]); EMPG_12427 (Uncharacterized protein); EMPG_12308 (Uncharacterized protein); EMPG_11233 (Uncharacterized protein) -> Mixed, incl. NAD biosynthetic process, and Deactivation of the beta-catenin transactivating complex
EMPG_10489 (Uncharacterized protein); EMPG_09283 (Uncharacterized protein); EMPG_10586 (Uncharacterized protein); EMPG_10335 (Uncharacterized protein); EMPG_10352 (3-hydroxybutyrate dehydrogenase); EMPG_17479 (Uncharacterized protein); EMPG_11133 (HNHc domain-containing protein); EMPG_16417 (Uncharacterized protein); EMPG_10285 (Oxidoreductase); EMPG_14992 (Uncharacterized protein); EMPG_14556 (Uncharacterized protein); EMPG_14324 (Uncharacterized protein); EMPG_14271 (Uncharacterized protein); EMPG_13779 (MFS transporter, AGZA family, xanthine/uracil permease); EMPG_12657 (Uncharacterized protein); EMPG_12749 (Uncharacterized protein); EMPG_12499 (Zn(2)-C6 fungal-type domain-containing protein); EMPG_11337 (N-acetyltransferase domain-containing protein); EMPG_11576 (Uncharacterized protein); EMPG_11363 (Uncharacterized protein) -> Mixed, incl. The canonical retinoid cycle in rods (twilight vision), and L-xylulose reductase (NADP+) activity
EMPG_17379 (Uridine kinase); EMPG_16416 (Nicotinate phosphoribosyltransferase); EMPG_15901 (HMG box domain-containing protein); EMPG_16791 (Uncharacterized protein); EMPG_14007 (Protein kinase gsk3); EMPG_16091 (CTP_transf_like domain-containing protein); EMPG_13964 (C2H2-type domain-containing protein); EMPG_13347 (Uracil phosphoribosyltransferase); EMPG_12311 (HMG box domain-containing protein); EMPG_12309 (Uncharacterized protein); EMPG_13645 (Uncharacterized protein); EMPG_12925 (Nicotinate-nucleotide pyrophosphorylase [carboxylating]); EMPG_12427 (Uncharacterized protein); EMPG_12308 (Uncharacterized protein) -> Deactivation of the beta-catenin transactivating complex, and NAD biosynthetic process
EMPG_17379 (Uridine kinase); EMPG_16791 (Uncharacterized protein); EMPG_14007 (Protein kinase gsk3); EMPG_13347 (Uracil phosphoribosyltransferase); EMPG_12427 (Uncharacterized protein) -> UMP salvage, and Regulation of protein localization to kinetochore
EMPG_10489 (Uncharacterized protein); EMPG_09283 (Uncharacterized protein); EMPG_10352 (3-hydroxybutyrate dehydrogenase); EMPG_17479 (Uncharacterized protein); EMPG_11133 (HNHc domain-containing protein); EMPG_16417 (Uncharacterized protein); EMPG_14992 (Uncharacterized protein); EMPG_14556 (Uncharacterized protein); EMPG_14324 (Uncharacterized protein); EMPG_13779 (MFS transporter, AGZA family, xanthine/uracil permease); EMPG_12749 (Uncharacterized protein); EMPG_12499 (Zn(2)-C6 fungal-type domain-containing protein); EMPG_11576 (Uncharacterized protein); EMPG_11363 (Uncharacterized protein) -> Mixed, incl. The canonical retinoid cycle in rods (twilight vision), and Acetate ester biosynthetic process
EMPG_16416 (Nicotinate phosphoribosyltransferase); EMPG_16091 (CTP_transf_like domain-containing protein); EMPG_12309 (Uncharacterized protein); EMPG_12925 (Nicotinate-nucleotide pyrophosphorylase [carboxylating]); EMPG_12308 (Uncharacterized protein) -> Ribosylnicotinamide kinase activity, and Nicotinate phosphoribosyltransferase-like, C-terminal
EMPG_10489 (Uncharacterized protein); EMPG_09283 (Uncharacterized protein); EMPG_10352 (3-hydroxybutyrate dehydrogenase); EMPG_16417 (Uncharacterized protein); EMPG_14992 (Uncharacterized protein); EMPG_13779 (MFS transporter, AGZA family, xanthine/uracil permease); EMPG_12749 (Uncharacterized protein); EMPG_11363 (Uncharacterized protein) -> Mixed, incl. Response to farnesol, and Acetate ester biosynthetic process
EMPG_10900 (Dual-specificity tyrosine-(Y)-phosphorylation regulated kinase); EMPG_10960 (Protein kinase domain-containing protein); EMPG_09321 (Protein kinase domain-containing protein); EMPG_10249 (Uncharacterized protein); EMPG_17544 (SH3 domain-containing protein); EMPG_16495 (Uncharacterized protein); EMPG_16260 (Peptidyl-prolyl cis-trans isomerase); EMPG_14997 (AIP3 domain-containing protein); EMPG_14932 (1-phosphatidylinositol-4-phosphate 5-kinase); EMPG_15036 (Dual-specificity tyrosine-(Y)-phosphorylation regulated kinase); EMPG_09801 (Peptidyl-prolyl cis-trans isomerase); EMPG_11646 (Uncharacterized protein) -> Mixed, incl. Peptidyl-threonine phosphorylation, and Peptidyl-prolyl cis-trans isomerase, PpiC-type
EMPG_10900 (Dual-specificity tyrosine-(Y)-phosphorylation regulated kinase); EMPG_09321 (Protein kinase domain-containing protein); EMPG_16260 (Peptidyl-prolyl cis-trans isomerase); EMPG_14932 (1-phosphatidylinositol-4-phosphate 5-kinase); EMPG_09801 (Peptidyl-prolyl cis-trans isomerase) -> Peptidyl-prolyl cis-trans isomerase, PpiC-type, and Phosphatidylinositol-4-phosphate 5-Kinase
EMPG_10249 (Uncharacterized protein); EMPG_17544 (SH3 domain-containing protein); EMPG_16495 (Uncharacterized protein); EMPG_14997 (AIP3 domain-containing protein); EMPG_15036 (Dual-specificity tyrosine-(Y)-phosphorylation regulated kinase) -> Cell cortex of cell tip, and Astral microtubule organization
EMPG_10614 (Uncharacterized protein); EMPG_17848 (Uncharacterized protein); EMPG_13273 (Uncharacterized protein); EMPG_12638 (CFEM domain-containing protein); EMPG_14237 (Uds1 domain-containing protein) -> Mixed, incl. Up-regulated During Septation, and CFEM domain
EMPG_16022 (BRCT domain-containing protein); EMPG_16369 (Uncharacterized protein); EMPG_14092 (DUF2439 domain-containing protein); EMPG_13046 (Uncharacterized protein); EMPG_13181 (Abhydrolase_3 domain-containing protein); EMPG_12409 (Uncharacterized protein) -> Mixed, incl. Breast cancer carboxy-terminal domain, and Alpha/beta hydrolase fold
EMPG_10637 (Uncharacterized protein); EMPG_10833 (Uncharacterized protein); EMPG_10452 (Uncharacterized protein); EMPG_17534 (SGNH_hydro domain-containing protein); EMPG_17014 (Uncharacterized protein); EMPG_16559 (Uncharacterized protein); EMPG_16472 (Phytase-like domain-containing protein); EMPG_10172 (Ras-GEF domain-containing protein); EMPG_15493 (Protein kinase domain-containing protein); EMPG_15218 (Protein kinase domain-containing protein); EMPG_17191 (C3H1-type domain-containing protein); EMPG_16905 (Uncharacterized protein); EMPG_14788 (L-type lectin-like domain-containing protein); EMPG_14927 (Uncharacterized protein); EMPG_14908 (Plastocyanin-like domain-containing protein); EMPG_13487 (Uncharacterized protein); EMPG_09665 (Uncharacterized protein); EMPG_12973 (Zn(2)-C6 fungal-type domain-containing protein); EMPG_13137 (Uncharacterized protein); EMPG_12679 (Uncharacterized protein); EMPG_12345 (Uncharacterized protein); EMPG_12577 (Uncharacterized protein); EMPG_11950 (ZZ-type domain-containing protein); EMPG_13823 (ACT_3 domain-containing protein); EMPG_12086 (Uncharacterized protein); EMPG_12085 (Protein kinase domain-containing protein); EMPG_13544 (Peptidase_M14 domain-containing protein); EMPG_13458 (Uncharacterized protein); EMPG_13345 (Uncharacterized protein); EMPG_11244 (Uncharacterized protein); EMPG_09507 (Pex2_Pex12 domain-containing protein); EMPG_11705 (FAD-binding PCMH-type domain-containing protein) -> Mixed, incl. Multicopper oxidase, and ERMES complex
EMPG_10637 (Uncharacterized protein); EMPG_10833 (Uncharacterized protein); EMPG_10452 (Uncharacterized protein); EMPG_17534 (SGNH_hydro domain-containing protein); EMPG_17014 (Uncharacterized protein); EMPG_16472 (Phytase-like domain-containing protein); EMPG_15493 (Protein kinase domain-containing protein); EMPG_17191 (C3H1-type domain-containing protein); EMPG_16905 (Uncharacterized protein); EMPG_14788 (L-type lectin-like domain-containing protein); EMPG_14927 (Uncharacterized protein); EMPG_14908 (Plastocyanin-like domain-containing protein); EMPG_09665 (Uncharacterized protein); EMPG_12973 (Zn(2)-C6 fungal-type domain-containing protein); EMPG_13137 (Uncharacterized protein); EMPG_12679 (Uncharacterized protein); EMPG_12577 (Uncharacterized protein); EMPG_11950 (ZZ-type domain-containing protein); EMPG_13823 (ACT_3 domain-containing protein); EMPG_13544 (Peptidase_M14 domain-containing protein); EMPG_13458 (Uncharacterized protein); EMPG_13345 (Uncharacterized protein); EMPG_11244 (Uncharacterized protein); EMPG_09507 (Pex2_Pex12 domain-containing protein); EMPG_11705 (FAD-binding PCMH-type domain-containing protein) -> Mixed, incl. Multicopper oxidase, and Serine-type endopeptidase activity
